MapMan bin: RNA biosynthesis > RNA polymerase II-dependent transcription > transcription co-activation > SAGA complex > HAT histone acetyltransferase module > component GCN5/ADA4
Species: Coffea canephora
Database: MapMan bin assignment (PLAZA 5.0)
Identifier: 15.3.4.3.1.1
Parent bin: RNA biosynthesis > RNA polymerase II-dependent transcription > transcription co-activation > SAGA complex > HAT histone acetyltransferase module

Genes assigned to this bin (1):
- Cc01_g18890
